Pathway: Ubiquinone and other terpenoid-quinone biosynthesis - Tessaracoccus sp. T2.5-30
KEGG pathway tez00130
Organism: Tessaracoccus sp. T2.5-30 (Prokaryotes > Bacteria > Actinomycetota > Tessaracoccus)
Genes are placed on KEGG's reference pathway by orthology. The organism may not use every step.
Class: Metabolism > Metabolism of cofactors and vitamins

Ubiquinone (UQ), also called coenzyme Q, and plastoquinone (PQ) are electron carriers in oxidative phosphorylation and photosynthesis, respectively. The quinoid nucleus of ubiquinone is derived from the shikimate pathway; 4-hydroxybenzoate is directly formed from chorismate in bacteria, while it can be formed from either chorismate or tyrosine in yeast. The following biosynthesis of terpenoid moiety involves reactions of prenylation, decarboxylation, and three hydroxylations alternating with three methylations. The order of these reactions are somewhat different between bacteria and yeast. Phylloquinone (vitamin K1), menaquinone (vitamin K2), and tocopherol (vitamin E) are fat-soluble vitamins. Phylloquinone is a compound present in all photosynthetic plants serving as a cofactor for photosystem I-mediated electron transport. Menaquinone is an obligatory component of the electron-transfer pathway in bacteria.

## Menaquinone biosynthesis, chorismate (+ polyprenyl-PP) => menaquinol (module M00116, partly present)
1) Chorismate <=> Isochorismate (R01717, EC 5.4.4.2). Catalysed by menaquinone-specific isochorismate synthase: BKM78_11765.
2) Isochorismate => 2-Succinyl-5-enolpyruvyl-6-hydroxy-3-cyclohexene-1-carboxylate. Isochorismate + 2-Oxoglutarate <=> 2-Succinyl-5-enolpyruvyl-6-hydroxy-3-cyclohexene-1-carboxylate + CO2 (R08165, EC 2.2.1.9). Catalysed by 2-succinyl-5-enolpyruvyl-6-hydroxy-3-cyclohexene-1-carboxylate synthase: BKM78_11735.
3) 2-Succinyl-5-enolpyruvyl-6-hydroxy-3-cyclohexene-1-carboxylate => (1R,6R)-6-Hydroxy-2-succinylcyclohexa-2,4-diene-1-carboxylate. Reaction R08166. No gene is listed for this step.
4) (1R,6R)-6-Hydroxy-2-succinylcyclohexa-2,4-diene-1-carboxylate => 2-Succinylbenzoate. 2-Succinylbenzoate + H2O <=> (1R,6R)-6-Hydroxy-2-succinylcyclohexa-2,4-diene-1-carboxylate (R04031, EC 4.2.1.113). Catalysed by o-succinylbenzoate synthase: BKM78_11730.
5) 2-Succinylbenzoate => 2-Succinylbenzoyl-CoA. ATP + 2-Succinylbenzoate + CoA <=> AMP + Diphosphate + 2-Succinylbenzoyl-CoA (R04030, EC 6.2.1.26). Catalysed by o-succinylbenzoate---CoA ligase: BKM78_11720.
6) 2-Succinylbenzoyl-CoA <=> 1,4-Dihydroxy-2-naphthoyl-CoA. 2-Succinylbenzoyl-CoA <=> 1,4-Dihydroxy-2-naphthoyl-CoA + H2O (R07263, EC 4.1.3.36). Catalysed by naphthoate synthase: BKM78_06270.
7) 1,4-Dihydroxy-2-naphthoyl-CoA => 1,4-Dihydroxy-2-naphthoate. Reaction R07262. No gene is listed for this step.
8) 1,4-Dihydroxy-2-naphthoate + all-trans-Polyprenyl diphosphate => Demethylmenaquinol. all-trans-Polyprenyl diphosphate + 1,4-Dihydroxy-2-naphthoate <=> Demethylmenaquinol + Diphosphate + CO2 (R10757, EC 2.5.1.74). Catalysed by 1,4-dihydroxy-2-naphthoate polyprenyltransferase: BKM78_11725.
9) Demethylmenaquinol => Menaquinol. Demethylmenaquinol + S-Adenosyl-L-methionine <=> Menaquinol + S-Adenosyl-L-homocysteine (R09736, EC 2.1.1.163). Catalysed by demethylmenaquinone methyltransferase / 2-methoxy-6-polyprenyl-1,4-benzoquinol methylase: BKM78_11745.

## Further reactions
  2-Methoxy-6-all-trans-polyprenyl-1,4-benzoquinol => 5-Methoxy-2-methyl-3-(all-trans-polyprenyl)benzene-1,4-diol. S-Adenosyl-L-methionine + 2-Methoxy-6-all-trans-polyprenyl-1,4-benzoquinol <=> S-Adenosyl-L-homocysteine + 5-Methoxy-2-methyl-3-(all-trans-polyprenyl)benzene-1,4-diol (R09737, EC 2.1.1.201). Catalysed by demethylmenaquinone methyltransferase / 2-methoxy-6-polyprenyl-1,4-benzoquinol methylase: BKM78_11745.
  Phylloquinone => Phylloquinol. Phylloquinone + NADH + H+ <=> Phylloquinol + NAD+ (R03816, EC 1.6.5.2). Catalysed by NAD(P)H dehydrogenase (quinone): BKM78_13865.
  Menaquinone => Menaquinol. Menaquinone + H+ + NADH <=> Menaquinol + NAD+ (R02964, EC 1.6.5.2). Catalysed by NAD(P)H dehydrogenase (quinone): BKM78_13865.
  2-Polyprenyl-6-methoxy-1,4-benzoquinone + S-Adenosyl-L-methionine <=> 2-Polyprenyl-3-methyl-6-methoxy-1,4-benzoquinone + S-Adenosyl-L-homocysteine (R08774). Catalysed by demethylmenaquinone methyltransferase / 2-methoxy-6-polyprenyl-1,4-benzoquinol methylase: BKM78_11745.
